Target: Hexim2
Organism: Mus musculus (translated from human by orthology)
Evidence: text mining, prediction, high-throughput screens or automatic expansion of pathway diagrams; not curated as such by hand
Identifier: Q3TVI4
Protein name: Protein HEXIM2

Text-mined or predicted regulation:
1. Transcription factors without a cited paper, each regulates transcription of Hexim2: Cebpa, Ctcf, E2f1, Egr1, Ets1, Fos, Foxa1, Foxp1, Gata3, Hnf4a, Stat1, Tfap2c [PAZAR, DoRothEA confidence D]; Esr2, Irf3, Zfx [ReMap, DoRothEA confidence D]; Thap11 [HOCOMOCO, ReMap, DoRothEA confidence C]